Folate Metabolism in Legionella norrlandica LEGN
Subsystem of EMBL GEMs Legionella norrlandica LEGN, a genome-scale metabolic model of Legionella norrlandica LEGN. It holds 8 reactions and 6 genes.
The model file names no subsystems; reactions are grouped by the subsystem or pathway that their identifiers have in BiGG, VMH, KEGG or MetaCyc, so a group may be only a fragment of its pathway.

1. Dihydrofolate reductase (DHFOR2)
   7,8-Dihydrofolate + NADP+ ⇌ NADPH + Folate  (cytosol)
   Genes: WP_035889893.1

2. Glycolaldehyde dehydrogenase (GCALDD), EC 1.2.1.21
   Glycolaldehyde + H2O + NAD+ → Glycolate + 2 H+ + NADH  (cytosol)

3. 2-amino-4-hydroxy-6-hydroxymethyldihydropteridine diphosphokinase (HPPK)
   ATP + 2 Amino 4 hydroxy 6 hydroxymethyl 7 8 dihydropteridine → AMP + H+ + 2 Amino 4 hydroxy 6 hydroxymethyl 7 8 dihydropteridine diphosphate  (cytosol)
   Genes: WP_035887754.1

4. Dihydropteroate synthase (FOLD3), EC 2.5.1.15
   4-Aminobenzoate + 2 Amino 4 hydroxy 6 hydroxymethyl 7 8 dihydropteridine diphosphate → Dihydropteroate + Diphosphate  (cytosol)
   Genes: WP_035886662.1

5. Methylenetetrahydrofolate dehydrogenase (NADP) (MTHFD), EC 1.5.1.5
   5,10-Methylenetetrahydrofolate + NADP+ ⇌ 5,10-Methenyltetrahydrofolate + NADPH  (cytosol)
   Genes: WP_035890466.1

6. Methenyltetrahydrofolate cyclohydrolase (MTHFC), EC 3.5.4.9
   H2O + 5,10-Methenyltetrahydrofolate ⇌ 10-Formyltetrahydrofolate + H+  (cytosol)
   Genes: WP_035890466.1

7. Tetrahydrofolate aminomethyltransferase (THFAT), EC 2.1.2.10
   H2O + 5,10-Methenyltetrahydrofolate → 5-Formyltetrahydrofolate + H+  (cytosol)
   Genes: WP_035888863.1

8. Aminomethyltransferase (FOMETRi), EC 2.1.2.10
   5-Formyltetrahydrofolate + H+ → H2O + 5,10-Methenyltetrahydrofolate  (cytosol)
   Genes: WP_035889444.1

Genes: WP_035889893.1, WP_035886662.1, WP_035889444.1, WP_035887754.1, WP_035890466.1, WP_035888863.1